Pathway: Atrazine degradation - Aspergillus oryzae
KEGG pathway aor00791
Organism: Aspergillus oryzae (Eukaryotes > Fungi > Ascomycetes > Eurotiomycetes)
The steps and any description are KEGG's general ones. This genome's genes are matched to them by orthology.
Class: Metabolism > Xenobiotics biodegradation and metabolism

## Reactions
* Cyanamide => Urea. Urea <=> Cyanamide + H2O (R00778, EC 4.2.1.69). Catalysed by cyanamide hydratase: unnamed protein product (AO090102000308), unnamed protein product (AO090103000133).
* Urea => CO2. Urea + H2O <=> CO2 + 2 Ammonia (R00131, EC 3.5.1.5). Catalysed by urease: unnamed protein product (AO090003000879).
* Urea => Urea-1-carboxylate. ATP + Urea + HCO3- <=> ADP + Orthophosphate + Urea-1-carboxylate (R00774, EC 6.3.4.6). Catalysed by urea/guanidine carboxylase: unnamed protein product (AO090005001159).
* Urea => HCO3-. Urea + 2 H2O <=> HCO3- + 2 Ammonia (R13420, EC 3.5.1.5). Catalysed by urease: unnamed protein product.
* ATP + Guanidine + HCO3- <=> ADP + Orthophosphate + Carboxyguanidine (R13626, EC 6.3.4.26). Catalysed by urea/guanidine carboxylase: unnamed protein product.
